Lipoate biosynthesis in Candidatus Micrarchaeum A DKE

Genome GCF_016806735.1 (Other_Archaea); 1 of 3 orthologous groups present.

- LplA, Lipoate-protein ligase A (COG0095; EC 6.3.1.20): Micr_RS03655 (WP_203134324.1, 306 aa)
  L-lysyl-[lipoyl-carrier protein] + (R)-lipoate + ATP = N(6)-[(R)-lipoyl]-L-lysyl-[lipoyl-carrier protein] + AMP + diphosphate + H(+)
Not found in this genome: LipA (COG0320), LipB (COG0321)
